MapMan bin: RNA processing > messenger ribonucleoparticle (mRNP) export > mRNP remodeling > regulatory factor (LNO1)
Species: Brassica oleracea
Database: MapMan bin assignment (PLAZA 5.0)
Identifier: 16.10.3.3
Parent bin: RNA processing > messenger ribonucleoparticle (mRNP) export > mRNP remodeling

Genes assigned to this bin (1):
- BolC3t21593H
